A KEGG organism pathway
Organism: Candidatus Atelocyanobacterium thalassa (Prokaryotes > Bacteria > Cyanobacteriota > Atelocyanobacterium)
Projected from a reference pathway through KEGG orthologs, so not all of it need apply to this organism.

[Reaction sequence 1 (genes listed for only part of it)]
(1) Phosphoenolpyruvate + D-Erythrose 4-phosphate => 2-Dehydro-3-deoxy-D-arabino-heptonate 7-phosphate. Phosphoenolpyruvate + D-Erythrose 4-phosphate + H2O <=> 2-Dehydro-3-deoxy-D-arabino-heptonate 7-phosphate + Orthophosphate (R01826, EC 2.5.1.54). Catalysed by 3-deoxy-7-phosphoheptulonate synthase: UCYN_11210.
(2) 2-Dehydro-3-deoxy-D-arabino-heptonate 7-phosphate => 3-Dehydroquinate. 2-Dehydro-3-deoxy-D-arabino-heptonate 7-phosphate <=> 3-Dehydroquinate + Orthophosphate (R03083, EC 4.2.3.4). Catalysed by 3-dehydroquinate synthase: UCYN_05560.
(3) 3-Dehydroquinate <=> 3-Dehydroshikimate. 3-Dehydroquinate <=> 3-Dehydroshikimate + H2O (R03084, EC 4.2.1.10). Catalysed by 3-dehydroquinate dehydratase II: UCYN_07910.
(4) 3-Dehydroshikimate <=> Shikimate. Reaction R02413. No gene is listed for this step.
(5) Shikimate => Shikimate 3-phosphate. ATP + Shikimate <=> ADP + Shikimate 3-phosphate (R02412, EC 2.7.1.71). Catalysed by shikimate kinase: UCYN_11520.
(6) Shikimate 3-phosphate <=> 5-O-(1-Carboxyvinyl)-3-phosphoshikimate. Reaction R03460. No gene is listed for this step.
(7) 5-O-(1-Carboxyvinyl)-3-phosphoshikimate => Chorismate. 5-O-(1-Carboxyvinyl)-3-phosphoshikimate <=> Chorismate + Orthophosphate (R01714, EC 4.2.3.5). Catalysed by chorismate synthase: UCYN_09900.

[Further reactions]
- Phenylpyruvate <=> L-Phenylalanine. L-Phenylalanine + 2-Oxoglutarate <=> Phenylpyruvate + L-Glutamate (R00694, EC 2.6.1.1). Catalysed by aspartate aminotransferase: UCYN_01480.
- 3-(4-Hydroxyphenyl)pyruvate <=> L-Tyrosine. L-Tyrosine + 2-Oxoglutarate <=> 3-(4-Hydroxyphenyl)pyruvate + L-Glutamate (R00734, EC 2.6.1.1). Catalysed by aspartate aminotransferase: UCYN_01480.

The pathway described above: Phenylalanine, tyrosine and tryptophan biosynthesis - Candidatus Atelocyanobacterium thalassa
KEGG pathway cyu00400
Class: Metabolism > Amino acid metabolism
